# Insulin resistance - Aotus nancymaae (Ma's night monkey)
KEGG pathway anan04931
Organism: Aotus nancymaae (Ma's night monkey) (Eukaryotes > Animals > Mammals > Primates)
Derived from the reference map by orthology, which does not show that the pathway is active here.
Class: Human Diseases > Endocrine and metabolic disease

## Interactions and regulation (reference wiring, genes placed by orthology)
* PTPN1 group (PTPN1, PTPN11, PTPRF, 105716931 [PTPN1]) inhibits INSR.
* PTPN1 group inhibits IRS1 by dephosphorylation.
* INSR activates IRS1 by phosphorylation.
* IRS1 activates PIK3CB group (PIK3CB, PIK3CA, PIK3CD, PIK3R3, PIK3R2, PIK3R1).
* PIK3CB group activates PRKCZ.
* INS indirectly activates RPS6KA1 group (RPS6KA1, RPS6KA6, RPS6KA2, RPS6KA3).
* INS activates INSR.
* RPS6KA1 group activates PPP1CA group (PPP1CA, PPP1CC, PPP1CB, PPP1R3C, PPP1R3A, PPP1R3B, PPP1R3E, PPP1R3D, 105724343 [PPP1C]) by phosphorylation.
* PPP1CA group activates GYS2/GYS1 by dephosphorylation.
* GYS2/GYS1 activates Starch.
* PRKCB inhibits INSR by phosphorylation.
* MTOR activates RPS6KB1/RPS6KB2/105707993 [RPS6KB] by phosphorylation.
* RPS6KB1/RPS6KB2/105707993 [RPS6KB] inhibits IRS1 by phosphorylation.
* GSK3B inhibits GYS2/GYS1 by phosphorylation.
* TRIB3 inhibits AKT3/AKT2/AKT1.
* PRKAA2 group (PRKAA2, PRKAA1, PRKAB1, PRKAB2, PRKAG1, PRKAG2, PRKAG3, 105721899 [PRKAG], 105723719 [PRKAG]) inhibits ACACB by phosphorylation.
* Malonyl-CoA inhibits CPT1B.
* N-Acylsphingosine activates PRKCQ/PRKCB/PRKCD and PTPA.
* PRKCQ/PRKCB/PRKCD inhibits IRS1 by phosphorylation.
* PTPA inhibits AKT3/AKT2/AKT1 by dephosphorylation.
* INS indirectly activates NR1H3/NR1H2 and SREBF1.
* INSR activates IRS2 by phosphorylation.
* IRS1 activates PIK3CB group.
* IRS2 activates PIK3CB group.
* NR1H3/NR1H2 indirectly activates SREBF1.
* SREBF1 induces expression of ACACB.
* PPP1CA group indirectly inhibits PYGL/PYGM/PYGB by dephosphorylation.
* PYGL/PYGM/PYGB indirectly activates D-Glucose.
* D-Fructose acts indirectly on PPARGC1B.
* D-Fructose indirectly activates MLX/MLXIPL/MLXIP.
* PPARGC1B activates SREBF1 and MLX/MLXIPL/MLXIP.
* MLX/MLXIPL/MLXIP induces expression of ACACB.
* D-Glucose acts indirectly on PTPA.
* PTPA activates MLX/MLXIPL/MLXIP by dephosphorylation.
* PPARGC1A activates PPARA.
* PPARA activates TRIB3.
* FOXO1 induces expression of PCK2/PCK1 and G6PC2/G6PC3/G6PC1.
* G6PC2/G6PC3/G6PC1 indirectly activates D-Glucose.
* PCK2/PCK1 indirectly activates D-Glucose.
* Malonyl-CoA inhibits CPT1A.
* Diacylglycerol activates PRKCE and IKBKB.
* PRKCE activates MAPK10/MAPK8/MAPK9.
* PRKCE inhibits INSR by phosphorylation.
* MAPK10/MAPK8/MAPK9 inhibits IRS2 by phosphorylation.
* INSR activates OGT by phosphorylation.
* IRS1 activates PIK3CB group by phosphorylation.
* PIK3CB group activates Phosphatidylinositol-3,4,5-trisphosphate.
* Phosphatidylinositol-3,4,5-trisphosphate activates PDPK1.
* PDPK1 activates AKT3/AKT2/AKT1 by phosphorylation.
* AKT3/AKT2/AKT1 activates NOS3 by phosphorylation.
* AKT3/AKT2/AKT1 inhibits GSK3B and FOXO1 by phosphorylation.
* NOS3 activates Nitric oxide.
* GYS2/GYS1 glycosylates OGT.
* GYS2/GYS1 activates (Gal)3 (GlcNAc)4 (Man)3.
* OGT inhibits IRS1, PIK3CB group, PDPK1 and AKT3/AKT2/AKT1 by glycosylation.
* OGT glycosylates NOS3, GSK3B, NR1H3/NR1H2 and MLX/MLXIPL/MLXIP.
* PTEN inhibits Phosphatidylinositol-3,4,5-trisphosphate by dephosphorylation.
* IL6 indirectly activates STAT3.
* STAT3 induces expression of SOCS3.
* SOCS3 indirectly inhibits IRS1.
* Nitric oxide inhibits IRS1.
* TNF activates TNFRSF1A.
* TNFRSF1A indirectly activates MAPK10/MAPK8/MAPK9 and IKBKB.
* IKBKB phosphorylates NFKBIA.
* IKBKB inhibits IRS1 by phosphorylation.
* NFKBIA dissociates from NFKB1/RELA.
* NFKB1/RELA indirectly activates NOS3.
* NFKB1/RELA induces expression of IL6 and TNF.
* NOS3 indirectly activates Nitric oxide.
* MAPK10/MAPK8/MAPK9 inhibits IRS1 by phosphorylation.
* SOCS3 acts indirectly on SREBF1.
* SOCS3 inhibits IRS1 and IRS2.
* SREBF1 indirectly inhibits IRS2.
* IKBKB inhibits IRS2 by phosphorylation.
* OGT glycosylates CRTC2 and FOXO1.
* CRTC2 activates CREB1 group (CREB1, CREB3L3, CREB3L1, CREB3, CREB3L2, CREB3L4, CREB5).
* CREB1 group indirectly activates PPARGC1A.
* PPARGC1A activates OGT.

## Genes
* PYGL (105716447): glycogen phosphorylase [K00688; EC 2.4.1.1]
* PYGM (105724460): glycogen phosphorylase [K00688; EC 2.4.1.1]
* PYGB (105728306): glycogen phosphorylase [K00688; EC 2.4.1.1]
* GYS2 (105705759): glycogen synthase [K00693; EC 2.4.1.11]
* GYS1 (105724099): glycogen synthase [K00693; EC 2.4.1.11]
* GFPT1 (105704615): glutamine---fructose-6-phosphate transaminase (isomerizing) [K00820; EC 2.6.1.16]
* GFPT2 (105716714): glutamine---fructose-6-phosphate transaminase (isomerizing) [K00820; EC 2.6.1.16]
* PIK3CB (105716473): phosphatidylinositol 4,5-bisphosphate 3-kinase catalytic subunit beta isoform isoform X1 [K00922; EC 2.7.1.153]
* PIK3CA (105730820): phosphatidylinositol 4,5-bisphosphate 3-kinase catalytic subunit alpha isoform isoform X1 [K00922; EC 2.7.1.153]
* PIK3CD (105731758): phosphatidylinositol 4,5-bisphosphate 3-kinase catalytic subunit delta isoform isoform X1 [K00922; EC 2.7.1.153]
* G6PC2 (105708857): glucose-6-phosphatase 2 isoform X1 [K01084; EC 3.1.3.9]
* G6PC3 (105711285): glucose-6-phosphatase 3 isoform X1 [K01084; EC 3.1.3.9]
* G6PC1 (105711386): glucose-6-phosphatase catalytic subunit 1 isoform X1 [K01084; EC 3.1.3.9]
* PTEN (105727582): phosphatidylinositol-3,4,5-trisphosphate 3-phosphatase and dual-specificity protein phosphatase PTEN [K01110; EC 3.1.3.16, 3.1.3.48, 3.1.3.67]
* PCK2 (105727524): phosphoenolpyruvate carboxykinase [GTP], mitochondrial isoform X1 [K01596; EC 4.1.1.32]
* PCK1 (105727552): phosphoenolpyruvate carboxykinase, cytosolic [GTP] [K01596; EC 4.1.1.32]
* ACACB (105728642): acetyl-CoA carboxylase / biotin carboxylase 2 [K01946; EC 6.4.1.2, 6.3.4.14, 2.1.3.15]
* NFKB1 (105706284): nuclear factor NF-kappa-B p105 subunit [K02580]
* PIK3R3 (105705018): phosphatidylinositol 3-kinase regulatory subunit gamma isoform X1 [K02649]
* PIK3R2 (105711016): phosphatidylinositol 3-kinase regulatory subunit beta isoform X1 [K02649]
* PIK3R1 (105723946): phosphatidylinositol 3-kinase regulatory subunit alpha isoform X1 [K02649]
* GSK3B (105725013): glycogen synthase kinase 3 beta [K03083; EC 2.7.11.26]
* TNF (105706401): tumor necrosis factor superfamily, member 2 [K03156]
* TNFRSF1A (105719741): tumor necrosis factor receptor superfamily member 1A [K03158]
* RPS6KA1 (105708539): ribosomal protein S6 kinase alpha-1/2/3/6 [K04373; EC 2.7.11.1]
* RPS6KA6 (105729858): ribosomal protein S6 kinase alpha-1/2/3/6 [K04373; EC 2.7.11.1]
* RPS6KA2 (105730028): ribosomal protein S6 kinase alpha-1/2/3/6 [K04373; EC 2.7.11.1]
* RPS6KA3 (105734674): ribosomal protein S6 kinase alpha-1/2/3/6 [K04373; EC 2.7.11.1]
* MAPK10 (105707006): mitogen-activated protein kinase 10 isoform X1 [K04440; EC 2.7.11.24]
* MAPK8 (105709180): mitogen-activated protein kinase 8 isoform X1 [K04440; EC 2.7.11.24]
* MAPK9 (105716715): mitogen-activated protein kinase 9 isoform X1 [K04440; EC 2.7.11.24]
* AKT3 (105711102): RAC serine/threonine-protein kinase [K04456; EC 2.7.11.1]
* AKT2 (105723415): RAC serine/threonine-protein kinase [K04456; EC 2.7.11.1]
* AKT1 (105730139): RAC serine/threonine-protein kinase [K04456; EC 2.7.11.1]
* INS (105719893): insulin [K04526]
* INSR (105705813): insulin receptor [K04527; EC 2.7.10.1]
* 105707993: ribosomal protein S6 kinase beta [K04688; EC 2.7.11.1]
* RPS6KB1 (105712459): ribosomal protein S6 kinase beta [K04688; EC 2.7.11.1]
* RPS6KB2 (105717614): ribosomal protein S6 kinase beta [K04688; EC 2.7.11.1]
* STAT3 (105711264): signal transducer and activator of transcription 3 [K04692]
* SOCS3 (105718065): suppressor of cytokine signaling 3 [K04696]
* NFKBIA (105728554): (RefSeq) NF-kappa-B inhibitor alpha [K04734]
* RELA (105724416): transcription factor p65 [K04735]
* IL6 (105713966): interleukin 6 [K05405]
* PTPRF (105705090): receptor-type tyrosine-protein phosphatase F [K05695; EC 3.1.3.48]
* 105716931: tyrosine-protein phosphatase non-receptor type 1 [K05696; EC 3.1.3.48]
* PTPN1 (105727513): tyrosine-protein phosphatase non-receptor type 1 [K05696; EC 3.1.3.48]
* CREB1 (105712804): cyclic AMP-responsive element-binding protein 1 [K05870]
* PRKCD (105722920): protein kinase C delta type [K06068; EC 2.7.11.13]
* CD36 (105726940): (RefSeq) platelet glycoprotein 4 [K06259]
* PPP1CA (105717609): serine/threonine-protein phosphatase PP1-alpha catalytic subunit [K06269; EC 3.1.3.16]
* 105724343: serine\/threonine-protein phosphatase PP1-gamma catalytic subunit-like [K06269; EC 3.1.3.16]
* PPP1CC (105728614): serine/threonine-protein phosphatase PP1-gamma catalytic subunit [K06269; EC 3.1.3.16]
* PPP1CB (105733161): serine/threonine-protein phosphatase PP1-beta catalytic subunit [K06269; EC 3.1.3.16]
* PDPK1 (105709815): (RefSeq) 3-phosphoinositide-dependent protein kinase 1 isoform X1 [K06276; EC 2.7.11.1]
* IRS2 (105709100): insulin receptor substrate 2 [K07187]
* PPP1R3C (105718932): protein phosphatase 1 regulatory subunit 3A/B/C/D/E [K07189]
* PPP1R3A (105720439): protein phosphatase 1 regulatory subunit 3A/B/C/D/E [K07189]
* PPP1R3B (105728398): protein phosphatase 1 regulatory subunit 3A/B/C/D/E [K07189]
* PPP1R3E (105729301): protein phosphatase 1 regulatory subunit 3A/B/C/D/E [K07189]
* PPP1R3D (105731871): protein phosphatase 1 regulatory subunit 3A/B/C/D/E [K07189]
* SLC2A4 (105720778): (RefSeq) solute carrier family 2, facilitated glucose transporter member 4 [K07191]
* SREBF1 (105706506): (RefSeq) sterol regulatory element-binding protein 1 isoform X2 [K07197]
* PRKAA2 (105710202): (RefSeq) 5'-AMP-activated protein kinase catalytic subunit alpha-2 [K07198; EC 2.7.11.31]
* PRKAA1 (105722415): (RefSeq) 5'-AMP-activated protein kinase catalytic subunit alpha-1 isoform X1 [K07198; EC 2.7.11.31]
* PRKAB1 (105728555): 5'-AMP-activated protein kinase, regulatory beta subunit [K07199]
* PRKAB2 (105730647): 5'-AMP-activated protein kinase, regulatory beta subunit [K07199]
* PRKAG1 (105709381): 5'-AMP-activated protein kinase, regulatory gamma subunit [K07200]
* PRKAG2 (105711203): 5'-AMP-activated protein kinase, regulatory gamma subunit [K07200]
* PRKAG3 (105712888): 5'-AMP-activated protein kinase, regulatory gamma subunit [K07200]
* 105721899: 5'-AMP-activated protein kinase, regulatory gamma subunit [K07200]
* 105723719: 5'-AMP-activated protein kinase, regulatory gamma subunit [K07200]
* FOXO1 (105729189): forkhead box protein O1 [K07201]
* PPARGC1A (105730910): alpha peroxisome proliferator-activated receptor gamma coactivator 1-alpha [K07202]
* MTOR (105731780): (RefSeq) serine/threonine-protein kinase mTOR [K07203; EC 2.7.11.1]
* IKBKB (105733545): inhibitor of nuclear factor kappa-B kinase subunit beta [K07209; EC 2.7.11.10]
* PTPN11 (105728592): tyrosine-protein phosphatase non-receptor type 11 [K07293; EC 3.1.3.48]
* PPARA (105715231): peroxisome proliferator-activated receptor alpha [K07294]
* SLC2A1 (105705048): (RefSeq) solute carrier family 2, facilitated glucose transporter member 1 [K07299]
* 105727033: solute carrier family 2, facilitated glucose transporter member 2 isoform X1 [K07593]
* NR1H2 (105723347): liver X receptor beta [K08535]
* NR1H3 (105717346): liver X receptor alpha [K08536]
* SLC27A1 (105711033): (RefSeq) long-chain fatty acid transport protein 1 [K08745; EC 6.2.1.-]
* SLC27A4 (105721150): (RefSeq) long-chain fatty acid transport protein 4 [K08745; EC 6.2.1.-]
* SLC27A2 (105710116): (RefSeq) long-chain fatty acid transport protein 2 [K08746; EC 6.2.1.-, 6.2.1.3]
* SLC27A5 (105731437): (RefSeq) long-chain fatty acid transport protein 5 [K08748; EC 6.2.1.7]
* SLC27A6 (105714078): (RefSeq) long-chain fatty acid transport protein 6 [K08749]
* CPT1A (105717667): carnitine O-palmitoyltransferase 1, liver isoform [K08765; EC 2.3.1.21]
* SLC27A3 (105733641): (RefSeq) long-chain fatty acid transport protein 3 isoform X1 [K08772; EC 6.2.1.-]
* CREB5 (105713960): cyclic AMP-responsive element-binding protein 5 [K09047]
* CREB3L3 (105705836): cyclic AMP-responsive element-binding protein 3 [K09048]
* CREB3L1 (105717325): cyclic AMP-responsive element-binding protein 3 [K09048]
* CREB3 (105724596): cyclic AMP-responsive element-binding protein 3 [K09048]
* CREB3L2 (105726304): cyclic AMP-responsive element-binding protein 3 [K09048]
* CREB3L4 (105733619): cyclic AMP-responsive element-binding protein 3 [K09048]
* MLX (105711253): MAX-like protein X [K09113]
* MLXIPL (105714906): MAX-like protein X [K09113]
* MLXIP (105734181): MAX-like protein X [K09113]
* OGT (105732793): protein O-GlcNAc transferase [K09667; EC 2.4.1.255]
* AGT (105722357): angiotensinogen [K09821]
* NOS3 (105710740): nitric-oxide synthase, endothelial [K13242; EC 1.14.13.39]
* IRS1 (105712891): insulin receptor substrate 1 [K16172]
* CRTC2 (105733622): CREB-regulated transcription coactivator 2 [K16333]
* PTPA (105721127): serine/threonine-protein phosphatase 2A activator [K17605]
* TBC1D4 (105730674): (RefSeq) TBC1 domain family member 4 isoform X1 [K17902]
* PPARGC1B (105717323): peroxisome proliferator-activated receptor gamma coactivator 1-beta [K17962]
* PRKCE (105716048): protein kinase C epsilon type isoform X1 [K18050; EC 2.7.11.13]
* PRKCQ (105710900): protein kinase C theta type [K18052; EC 2.7.11.13]
* PRKCZ (105727751): atypical protein kinase C zeta type [K18952; EC 2.7.11.13]
* TRIB3 (105719271): tribbles homolog 3 [K19518]
* CPT1B (105706697): carnitine O-palmitoyltransferase 1, muscle isoform [K19523; EC 2.3.1.21]
* PRKCB (105725611): protein kinase C beta type isoform X1 [K19662; EC 2.7.11.13]
